A KEGG organism pathway
Organism: Manis javanica (Malayan pangolin) (Eukaryotes > Animals > Mammals > Pholidota)
The steps and any description are KEGG's general ones. This genome's genes are matched to them by orthology.

Interactions and regulation (reference wiring, genes placed by orthology)
- Calcium cation activates CASR.
- CASR activates GNAI1/GNAI3/GNAI2 and GNA11/108397041 [GNAQ].
- GNAI1/GNAI3/GNAI2 inhibits ADCY1 group (ADCY1, ADCY2, ADCY3, ADCY4, ADCY5, ADCY6, ADCY7, ADCY8, ADCY9).
- ADCY1 group activates 3',5'-Cyclic AMP.
- GNA11/108397041 [GNAQ] activates PLCB1 group (PLCB1, PLCB4, PLCB2, PLCB3).
- PLCB1 group activates D-myo-Inositol 1,4,5-trisphosphate.
- D-myo-Inositol 1,4,5-trisphosphate activates ITPR1/ITPR2/ITPR3.
- GCM1 induces expression of PTH.
- MAFB induces expression of PTH.
- GATA3 induces expression of PTH.
- SP1 induces expression of PTH.
- FGF23 activates FGFR1.
- FGFR1 binds KL.
- Calcitriol activates VDR.
- VDR represses expression of PTH.
- MAPK3/MAPK1 activates EGR1.
- EGR1 represses expression of PTH.
- The complex of FGFR1 + KL indirectly activates MAPK3/MAPK1.
- MAPK3/MAPK1 activates SGK1 by phosphorylation.
- MAPK3/MAPK1 indirectly inhibits CYP27B1.
- MAPK3/MAPK1 indirectly activates CYP24A1.
- SGK1 activates WNK3 group (WNK3, WNK4, WNK1, WNK2) and NHERF1 by phosphorylation.
- WNK3 group activates TRPV5 and OXSR1/STK39 by phosphorylation.
- OXSR1/STK39 activates SLC12A3 by phosphorylation.
- Calcium cation activates PRKCA/PRKCB/PRKCG.
- PRKCA/PRKCB/PRKCG activates TRPV5 and NHERF1 by phosphorylation.
- SLC34A1/SLC34A2/108389134 [SLC34A] binds NHERF1.
- PTH activates PTH1R.
- PTH1R activates ARRB1/ARRB2, GNA11/108397041 [GNAQ], 108406177 [GNAS]/108406179 [GNAS]/118970338 [GNAS], GNA12/GNA13 and GNAI1/GNAI3/GNAI2.
- PLCB1 group activates Diacylglycerol.
- Diacylglycerol activates PRKCA/PRKCB/PRKCG.
- GNA12/GNA13 activates ARHGEF1/ARHGEF11.
- ARHGEF1/ARHGEF11 activates RHOA.
- RHOA activates PLD2/PLD1.
- 108406177 [GNAS]/108406179 [GNAS]/118970338 [GNAS] activates ADCY1 group.
- 3',5'-Cyclic AMP activates PRKACB.
- PRKACB indirectly activates CYP27B1.
- PRKACB indirectly inhibits CYP24A1 and MEF2A/MEF2C/MEF2D.
- PRKACB activates TRPV5, NHERF1, CREB1 group (CREB1, ATF2, CREB3L3, CREB3L2, CREB3L1, CREB3, CREB3L4, ATF4, CREB5, ATF6B) and RUNX2 by phosphorylation.
- PRKACB indirectly induces expression of NR4A2.
- NR4A2 induces expression of FGF23.
- MEF2A/MEF2C/MEF2D induces expression of SOST.
- RUNX2 induces expression of MMP13.
- CREB1 group induces expression of TNFSF11, BCL2, CDKN1A/118970122 [CDKN1A] and FOS.
- ARRB1/ARRB2 activates ARAF group (ARAF, BRAF, RAF1, 108394305 [BRAF]).
- ARAF group activates MAP2K1 by phosphorylation.
- MAP2K1 activates MAPK3/MAPK1 by phosphorylation.
- GNAI1/GNAI3/GNAI2 activates MMP14 group (MMP14, MMP15, MMP16, MMP17, MMP25).
- MMP14 group activates HBEGF.
- HBEGF activates EGFR/108406292 [EGFR].
- EGFR/108406292 [EGFR] indirectly activates MAPK3/MAPK1.
- PTHLH activates PTH1R.
- JUND induces expression of BGLAP and LRP6/LRP5.
- FOS binds RUNX2.

Genes
- PLD2 (108403340): phospholipase D2 isoform X4 [K01115; EC 3.1.4.4]
- PLD1 (108404196): phospholipase D1 isoform X1 [K01115; EC 3.1.4.4]
- BCL2 (108385222): apoptosis regulator Bcl-2 isoform X1 [K02161]
- PRKCA (108387768): protein kinase C alpha type isoform X2 [K02677; EC 2.7.11.13]
- LRP6 (108392097): low-density lipoprotein receptor-related protein 6 [K03068]
- LRP5 (108403486): low-density lipoprotein receptor-related protein 5 [K03068]
- PRKACB (108408343): cAMP-dependent protein kinase catalytic subunit beta isoform X1 [K04345; EC 2.7.11.11]
- GNA12 (108383439): guanine nucleotide-binding protein subunit alpha-12 isoform X1 [K04346]
- EGFR (108397962): epidermal growth factor receptor isoform X6 [K04361; EC 2.7.10.1]
- 108406292: epidermal growth factor receptor [K04361; EC 2.7.10.1]
- FGFR1 (108403050): fibroblast growth factor receptor 1 isoform X1 [K04362; EC 2.7.10.1]
- BRAF (108387830): serine/threonine-protein kinase B-raf isoform X1 [K04365; EC 2.7.11.1]
- 108394305: LOW QUALITY PROTEIN: serine/threonine-protein kinase B-raf-like [K04365; EC 2.7.11.1]
- RAF1 (108394341): RAF proto-oncogene serine/threonine-protein kinase isoform X1 [K04366; EC 2.7.11.1]
- MAP2K1 (108392139): dual specificity mitogen-activated protein kinase kinase 1 isoform X1 [K04368; EC 2.7.12.2]
- MAPK3 (108398454): mitogen-activated protein kinase 3 [K04371; EC 2.7.11.24]
- MAPK1 (108400663): mitogen-activated protein kinase 1 isoform X1 [K04371; EC 2.7.11.24]
- ATF4 (108397369): cyclic AMP-dependent transcription factor ATF-4 [K04374]
- FOS (108402534): protein c-Fos [K04379]
- ARRB1 (108385086): beta-arrestin-1 isoform X1 [K04439]
- ARRB2 (108403336): beta-arrestin-2 isoform X2 [K04439]
- JUND (108406004): transcription factor JunD [K04449]
- ATF2 (108396432): cyclic AMP-dependent transcription factor ATF-2 isoform X1 [K04450]
- MEF2C (108393027): myocyte-specific enhancer factor 2C isoform X1 [K04454]
- RHOA (108383250): transforming protein RhoA [K04513]
- PTH1R (108396486): parathyroid hormone/parathyroid hormone-related peptide receptor isoform X7 [K04585]
- CASR (108407427): calcium-sensing receptor [K04612]
- GNAI1 (108388509): guanine nucleotide-binding protein G(i) subunit alpha-1 isoform X1 [K04630]
- GNAI3 (108400984): guanine nucleotide-binding protein G(i) subunit alpha-3 [K04630]
- GNAI2 (108402874): guanine nucleotide-binding protein G(i) subunit alpha-2 [K04630]
- 108406177: guanine nucleotide-binding protein G(s) subunit alpha isoform X1 [K04632]
- 108406179: neuroendocrine secretory protein 55-like [K04632]
- 118970338: guanine nucleotide-binding protein G(s) subunit alpha isoforms XLas-like [K04632]
- 108397041: guanine nucleotide-binding protein G(q) subunit alpha [K04634]
- GNA11 (108403596): guanine nucleotide-binding protein subunit alpha-11 [K04635]
- GNA13 (108392407): guanine nucleotide-binding protein subunit alpha-13 [K04639]
- SP1 (108394782): transcription factor Sp1 [K04684]
- ITPR1 (108395952): inositol 1,4,5-trisphosphate-gated calcium channel ITPR1 [K04958]
- ITPR2 (108403293): inositol 1,4,5-trisphosphate-gated calcium channel ITPR2 isoform X1 [K04959]
- ITPR3 (108402938): inositol 1,4,5-trisphosphate-gated calcium channel ITPR3 isoform X2 [K04960]
- TRPV5 (108400763): transient receptor potential cation channel subfamily V member 5 [K04974]
- PTH (108395706): parathyroid hormone [K05261]
- TNFSF11 (108407315): tumor necrosis factor ligand superfamily member 11 [K05473]
- PLCB1 (108394257): 1-phosphatidylinositol 4,5-bisphosphate phosphodiesterase beta-1 isoform X5 [K05858; EC 3.1.4.11]
- PLCB4 (108394259): 1-phosphatidylinositol 4,5-bisphosphate phosphodiesterase beta-4 isoform X1 [K05858; EC 3.1.4.11]
- PLCB2 (108401653): 1-phosphatidylinositol 4,5-bisphosphate phosphodiesterase beta-2 isoform X1 [K05858; EC 3.1.4.11]
- PLCB3 (108407569): 1-phosphatidylinositol 4,5-bisphosphate phosphodiesterase beta-3 [K05858; EC 3.1.4.11]
- CREB1 (108396160): cyclic AMP-responsive element-binding protein 1 isoform X1 [K05870]
- CDKN1A (108385913): cyclin-dependent kinase inhibitor 1 [K06625]
- 118970122: cyclin-dependent kinase inhibitor 1A [K06625]
- CYP24A1 (108390269): 1,25-dihydroxyvitamin D(3) 24-hydroxylase, mitochondrial [K07436; EC 1.14.15.16]
- CYP27B1 (108387803): 25-hydroxyvitamin D-1 alpha hydroxylase, mitochondrial isoform X1 [K07438; EC 1.14.15.18]
- MMP14 (108400026): matrix metalloproteinase-14 isoform X1 [K07763; EC 3.4.24.80]
- MMP13 (108391133): matrix metalloproteinase-13 (collagenase 3) [K07994; EC 3.4.24.-]
- MMP15 (108406102): matrix metalloproteinase-15 (membrane-inserted) [K07995; EC 3.4.24.-]
- MMP16 (108394038): matrix metalloproteinase-16 (membrane-inserted) [K07996; EC 3.4.24.-]
- MMP17 (108399376): matrix metalloproteinase-17 (membrane-inserted) [K07997; EC 3.4.24.-]
- MMP25 (108394860): matrix metalloproteinase-25 (membrane-inserted) [K08003; EC 3.4.24.-]
- ADCY1 (108403511): adenylate cyclase type 1 isoform X1 [K08041; EC 4.6.1.1]
- ADCY2 (108409724): adenylate cyclase type 2 isoform X1 [K08042; EC 4.6.1.1]
- ADCY3 (108397345): adenylate cyclase type 3 isoform X1 [K08043; EC 4.6.1.1]
- ADCY4 (108410207): adenylate cyclase type 4 isoform X1 [K08044; EC 4.6.1.1]
- ADCY5 (108396721): adenylate cyclase type 5 isoform X4 [K08045; EC 4.6.1.1]
- ADCY6 (108383520): adenylate cyclase type 6 isoform X1 [K08046; EC 4.6.1.1]
- ADCY7 (108407296): adenylate cyclase type 7 isoform X2 [K08047; EC 4.6.1.1]
- ADCY8 (108397669): adenylate cyclase type 8 isoform X1 [K08048; EC 4.6.1.1]
- ADCY9 (108388549): adenylate cyclase type 9 [K08049; EC 4.6.1.1]
- HBEGF (108392132): proheparin-binding EGF-like growth factor [K08523]
- RXRA (108399547): retinoic acid receptor RXR-alpha isoform X1 [K08524]
- RXRB (108396293): retinoic acid receptor RXR-beta isoform X1 [K08525]
- RXRG (108402724): retinoic acid receptor RXR-gamma isoform X1 [K08526]
- VDR (108392456): vitamin D3 receptor isoform X1 [K08539]
- NR4A2 (108392572): nuclear receptor subfamily 4 group A member 2 [K08558]
- OXSR1 (108392074): serine/threonine-protein kinase OSR1 isoform X1 [K08835; EC 2.7.11.1]
- STK39 (108401664): STE20/SPS1-related proline-alanine-rich protein kinase isoform X1 [K08835; EC 2.7.11.1]
- ARAF (108398550): serine/threonine-protein kinase A-Raf isoform X2 [K08845; EC 2.7.11.1]
- WNK3 (108383883): serine/threonine-protein kinase WNK3 [K08867; EC 2.7.11.1]
- WNK4 (108386077): serine/threonine-protein kinase WNK4 isoform X1 [K08867; EC 2.7.11.1]
- WNK1 (108392040): serine/threonine-protein kinase WNK1 isoform X1 [K08867; EC 2.7.11.1]
- WNK2 (108392977): serine/threonine-protein kinase WNK2 isoform X1 [K08867; EC 2.7.11.1]
- MAFB (108390432): transcription factor MAFB [K09036]
- CREB5 (108405132): cyclic AMP-responsive element-binding protein 5 isoform X3 [K09047]
- CREB3L3 (108385045): cyclic AMP-responsive element-binding protein 3-like protein 3 isoform X1 [K09048]
- CREB3L2 (108401935): cyclic AMP-responsive element-binding protein 3-like protein 2 [K09048]
- CREB3L1 (108406808): cyclic AMP-responsive element-binding protein 3-like protein 1 isoform X2 [K09048]
- CREB3 (108407563): cyclic AMP-responsive element-binding protein 3 [K09048]
- CREB3L4 (108408210): cyclic AMP-responsive element-binding protein 3-like protein 4 [K09048]
- ATF6B (108393793): cyclic AMP-dependent transcription factor ATF-6 beta isoform X1 [K09049]
- EGR1 (108398231): early growth response protein 1 [K09203]
- MEF2A (108385183): MADS-box transcription enhancer factor 2A [K09260]
- MEF2D (108383304): myocyte-specific enhancer factor 2D isoform X1 [K09262]
- RUNX2 (108403615): runt-related transcription factor 2 [K09278]
- ARHGEF1 (108393666): rho guanine nucleotide exchange factor 1 isoform X4 [K12330]
- ARHGEF11 (108383302): rho guanine nucleotide exchange factor 11 isoform X1 [K12331]
- PDE4B (108386022): cAMP-specific 3',5'-cyclic phosphodiesterase 4B isoform X2 [K13293; EC 3.1.4.53]
- PDE4A (108397111): LOW QUALITY PROTEIN: cAMP-specific 3',5'-cyclic phosphodiesterase 4A [K13293; EC 3.1.4.53]
- PDE4D (108398780): cAMP-specific 3',5'-cyclic phosphodiesterase 4D isoform X6 [K13293; EC 3.1.4.53]
- SGK1 (108394031): serine/threonine-protein kinase Sgk1 isoform X1 [K13302; EC 2.7.11.1]
- NHERF1 (108385957): Na(+)/H(+) exchange regulatory cofactor NHE-RF1 isoform X1 [K13365]
- SLC12A3 (108405056): solute carrier family 12 member 3 isoform X1 [K14426]
- 108389134: LOW QUALITY PROTEIN: sodium-dependent phosphate transport protein 2B-like [K14683]
- SLC34A1 (108406368): sodium-dependent phosphate transport protein 2A isoform X1 [K14683]
- SLC34A2 (108408021): sodium-dependent phosphate transport protein 2B [K14683]
- KL (108409480): klotho [K14756; EC 3.2.1.31]
- SOST (108387237): sclerostin [K16834]
- GATA3 (108390302): GATA-binding protein 3 [K17895]
- PRKCB (108385666): protein kinase C beta type isoform X1 [K19662; EC 2.7.11.13]
- PRKCG (108395733): protein kinase C gamma type [K19663; EC 2.7.11.13]
- GCM1 (108394966): chorion-specific transcription factor GCM [K21598]
- FGF23 (108391341): fibroblast growth factor 23 [K22428]
- PTHLH (108391515): parathyroid hormone-related protein [K22608]
- BGLAP (108383313): osteocalcin [K22609]

The pathway described above: Parathyroid hormone synthesis, secretion and action - Manis javanica (Malayan pangolin)
KEGG pathway mjv04928
Class: Organismal Systems > Endocrine system
